Glycolysis in Marinobacter profundi

Class: Carbohydrate degradation. Proteins placed by automatic annotation (unreviewed entries).

Sub-pathway: D-glyceraldehyde 3-phosphate and glycerone phosphate from D-glucose
Step 2 of 4: glucose-6-phosphate isomerase (EC 5.3.1.9). Genes: pgi (CLH61_13065, A0A2G1UJR4)
  alpha-D-glucose 6-phosphate = beta-D-fructose 6-phosphate [RHEA:11816]
Step 3 of 4: diphosphate--fructose-6-phosphate 1-phosphotransferase (EC 2.7.1.90). Genes: pfp (CLH61_11605, A0A2G1UKH7)
  beta-D-fructose 6-phosphate + diphosphate = beta-D-fructose 1,6-bisphosphate + phosphate + H(+) [RHEA:13613]
Step 4 of 4: fructose-bisphosphate aldolase (EC 4.1.2.13). Genes: CLH61_07115 (A0A2G1UN59), CLH61_01820 (A0A2G1UQF3)
  beta-D-fructose 1,6-bisphosphate = D-glyceraldehyde 3-phosphate + dihydroxyacetone phosphate [RHEA:14729]

Sub-pathway: D-glyceraldehyde 3-phosphate from glycerone phosphate
Step 1 of 1: triose-phosphate isomerase (EC 5.3.1.1). Genes: tpiA (CLH61_05745, A0A2G1UMD4)
  D-glyceraldehyde 3-phosphate = dihydroxyacetone phosphate [RHEA:18585]

Sub-pathway: pyruvate from D-glyceraldehyde 3-phosphate
Step 2 of 5: phosphoglycerate kinase (EC 2.7.2.3). Genes: pgk (CLH61_07110, A0A2G1UN23)
  (2R)-3-phosphoglycerate + ATP = (2R)-3-phospho-glyceroyl phosphate + ADP [RHEA:14801]
Step 3 of 5: phosphoglycerate mutase (2,3-diphosphoglycerate-dependent) (EC 5.4.2.11); phosphoglycerate mutase (2,3-diphosphoglycerate-independent) (EC 5.4.2.12). Genes: gpmI (CLH61_06225, A0A2G1UML7)
  (2R)-2-phosphoglycerate = (2R)-3-phosphoglycerate [RHEA:15901]
Step 4 of 5: phosphopyruvate hydratase (EC 4.2.1.11). Genes: eno (CLH61_01150, A0A2G1UQ32)
  (2R)-2-phosphoglycerate = phosphoenolpyruvate + H2O [RHEA:10164]
Step 5 of 5: pyruvate kinase (EC 2.7.1.40). Genes: pyk (CLH61_04560, A0A2G1UPC7)
  pyruvate + ATP = phosphoenolpyruvate + ADP + H(+) [RHEA:18157]
